Organism: Pseudonocardia benzenivorans CB1190. Proteins placed by automatic annotation (unreviewed entries).

Member: phosphatidylglycerol--prolipoprotein diacylglyceryl transferase (EC 2.5.1.145). Genes: lgt (Psed_2867, F4CMW8)
  L-cysteinyl-[prolipoprotein] + a 1,2-diacyl-sn-glycero-3-phospho-(1'-sn-glycerol) = an S-1,2-diacyl-sn-glyceryl-L-cysteinyl-[prolipoprotein] + sn-glycerol 1-phosphate + H(+) [RHEA:56712]

Pathway: lipoprotein biosynthesis (diacylglyceryl transfer) (protein modification) in Pseudonocardia benzenivorans CB1190.
